Secondary metabolism > phenolics > flavonoid biosynthesis > polyketide/acetate pathway > 3-ketoacyl-CoA thiolase (KAT)
Trifolium pratense, MapMan bin assignment (PLAZA 5.0)

Identifier: 9.2.2.1.3
Parent bin: Secondary metabolism > phenolics > flavonoid biosynthesis > polyketide/acetate pathway

Genes assigned to this bin (2):
- TPR.G5630
- TPR.G10095
